A KEGG organism pathway
Organism: Halalkalibacter krulwichiae (Prokaryotes > Bacteria > Bacilli > Halalkalibacter)
Genes are placed on KEGG's reference pathway by orthology. The organism may not use every step.

Reactions
- L-Glutamate <=> Ammonia + 2-Oxoglutarate. L-Glutamate + NAD+ + H2O <=> 2-Oxoglutarate + Ammonia + NADH + H+ (R00243, EC 1.4.1.2, 1.4.1.3). Catalysed by glutamate dehydrogenase: rocG_2 (BkAM31D_24850), rocG_1 (BkAM31D_09300), gudB (BkAM31D_10820); glutamate dehydrogenase (NAD(P)+): gdhA_1 (BkAM31D_07010).
- L-Glutamate <=> Ammonia + 2-Oxoglutarate. L-Glutamate + NADP+ + H2O <=> 2-Oxoglutarate + Ammonia + NADPH + H+ (R00248, EC 1.4.1.13, 1.4.1.3, 1.4.1.4). Catalysed by glutamate dehydrogenase (NAD(P)+): gdhA_1; glutamate dehydrogenase (NADP+): gdhA_2 (BkAM31D_12255); glutamate synthase (NADPH) small chain: gltB (BkAM31D_11375).
- L-Glutamine + 2-Oxoglutarate => L-Glutamate. 2 L-Glutamate + NADP+ <=> L-Glutamine + 2-Oxoglutarate + NADPH + H+ (R00114, EC 1.4.1.13). Catalysed by glutamate synthase (NADPH) small chain: gltB.
- L-Glutamate => L-Glutamine. ATP + L-Glutamate + Ammonia <=> ADP + Orthophosphate + L-Glutamine (R00253, EC 6.3.1.2). Catalysed by glutamine synthetase: glnA_2 (BkAM31D_24835), glnA_1 (BkAM31D_14265).
- L-Glutamine => Ammonia + L-Glutamate. L-Glutamine + H2O <=> L-Glutamate + Ammonia (R00256, EC 3.5.1.2, 6.3.5.5). Catalysed by glutaminase: glsA2 (BkAM31D_15530), glsA1 (BkAM31D_09295); carbamoyl-phosphate synthase large subunit: carB_2 (BkAM31D_17570), carB_1 (BkAM31D_15100); carbamoyl-phosphate synthase small subunit: carA_2 (BkAM31D_17575), carA_1 (BkAM31D_15105); phosphoribosylformylglycinamidine synthase subunit PurQ / glutaminase: purQ (BkAM31D_01930).
- L-Glutamine => Carbamoyl phosphate. 2 ATP + L-Glutamine + HCO3- + H2O <=> 2 ADP + Orthophosphate + L-Glutamate + Carbamoyl phosphate (R00575, EC 6.3.5.5). Catalysed by carbamoyl-phosphate synthase large subunit: carB_2, carB_1; carbamoyl-phosphate synthase small subunit: carA_2, carA_1.
- 2-Oxoglutaramate => 2-Oxoglutarate. 2-Oxoglutaramate + H2O <=> 2-Oxoglutarate + Ammonia (R00269, EC 3.5.1.3). Catalysed by omega-amidase: BkAM31D_03345.
- L-Glutamine => D-Glucosamine 6-phosphate. L-Glutamine + D-Fructose 6-phosphate <=> L-Glutamate + D-Glucosamine 6-phosphate (R00768, EC 2.6.1.16). Catalysed by glutamine---fructose-6-phosphate transaminase (isomerizing): glmS (BkAM31D_01060).
- L-Glutamine => 5-Phosphoribosylamine. 5-Phosphoribosylamine + Diphosphate + L-Glutamate <=> L-Glutamine + 5-Phospho-alpha-D-ribose 1-diphosphate + H2O (R01072, EC 2.4.2.14). Catalysed by amidophosphoribosyltransferase: purF (BkAM31D_01940).
- (S)-1-Pyrroline-5-carboxylate <=> L-Glutamate. (S)-1-Pyrroline-5-carboxylate + NAD+ + 2 H2O <=> L-Glutamate + NADH + H+ (R00707, EC 1.2.1.88). Catalysed by 1-pyrroline-5-carboxylate dehydrogenase: rocA1_1 (BkAM31D_02605), rocA1_2 (BkAM31D_19455).
- (S)-1-Pyrroline-5-carboxylate <=> L-Glutamate. (S)-1-Pyrroline-5-carboxylate + NADP+ + 2 H2O <=> L-Glutamate + NADPH + H+ (R00708, EC 1.2.1.88). Catalysed by 1-pyrroline-5-carboxylate dehydrogenase: rocA1_1, rocA1_2.
- Pyruvate => L-Alanine. L-Alanine + NAD+ + H2O <=> Pyruvate + Ammonia + NADH + H+ (R00396, EC 1.4.1.1). Catalysed by alanine dehydrogenase: ald_2 (BkAM31D_25020).
- 2-Oxosuccinamate => Oxaloacetate. 2-Oxosuccinamate + H2O <=> Oxaloacetate + Ammonia (R00348, EC 3.5.1.3). Catalysed by omega-amidase: BkAM31D_03345.
- L-Aspartate <=> Oxaloacetate. L-Aspartate + 2-Oxoglutarate <=> Oxaloacetate + L-Glutamate (R00355, EC 2.6.1.1). Catalysed by aspartate aminotransferase: BkAM31D_11200.
- L-Aspartate => Oxaloacetate. L-Aspartate + H2O + Oxygen <=> Oxaloacetate + Ammonia + Hydrogen peroxide (R00357, EC 1.4.3.16). Catalysed by L-aspartate oxidase: nadB (BkAM31D_04625).
- L-Asparagine => L-Aspartate. L-Asparagine + H2O <=> L-Aspartate + Ammonia (R00485, EC 3.5.1.1). Catalysed by L-asparaginase: ansB (BkAM31D_10830).
- L-Aspartate => Fumarate. L-Aspartate <=> Fumarate + Ammonia (R00490, EC 4.3.1.1). Catalysed by aspartate ammonia-lyase: aspA (BkAM31D_05755).
- L-Aspartate <=> L-Asparagine. ATP + L-Aspartate + L-Glutamine + H2O <=> AMP + Diphosphate + L-Asparagine + L-Glutamate (R00578, EC 6.3.5.4). Catalysed by asparagine synthase (glutamine-hydrolysing): asnO (BkAM31D_06130), asnB (BkAM31D_06415).
- L-Aspartate => N6-(1,2-Dicarboxyethyl)-AMP. GTP + IMP + L-Aspartate <=> GDP + Orthophosphate + N6-(1,2-Dicarboxyethyl)-AMP (R01135, EC 6.3.4.4). Catalysed by adenylosuccinate synthase: purA (BkAM31D_25250).
- N6-(1,2-Dicarboxyethyl)-AMP => Fumarate. N6-(1,2-Dicarboxyethyl)-AMP <=> Fumarate + AMP (R01083, EC 4.3.2.2). Catalysed by adenylosuccinate lyase: purB (BkAM31D_01915).
- L-Aspartate => N-Carbamoyl-L-aspartate. Carbamoyl phosphate + L-Aspartate <=> Orthophosphate + N-Carbamoyl-L-aspartate (R01397, EC 2.1.3.2). Catalysed by aspartate carbamoyltransferase catalytic subunit: pyrB (BkAM31D_15115).
- L-Aspartate => N-(L-Arginino)succinate. ATP + L-Citrulline + L-Aspartate <=> AMP + Diphosphate + N-(L-Arginino)succinate (R01954, EC 6.3.4.5). Catalysed by argininosuccinate synthase: argG (BkAM31D_18785).
- N-(L-Arginino)succinate => Fumarate. N-(L-Arginino)succinate <=> Fumarate + L-Arginine (R01086, EC 4.3.2.1). Catalysed by argininosuccinate lyase: argH (BkAM31D_18780).

The pathway described above: Alanine, aspartate and glutamate metabolism - Halalkalibacter krulwichiae
KEGG pathway bkw00250
Class: Metabolism > Amino acid metabolism
